A KEGG organism pathway
Organism: Fuscovulum ytuae (Prokaryotes > Bacteria > Alphaproteobacteria > Fuscovulum)
The steps and any description are KEGG's general ones. This genome's genes are matched to them by orthology.
Only part of this genome's gene assignments is listed here.

## Reaction sequence 1
1) L-Glutamate => L-Glutamyl 5-phosphate. ATP + L-Glutamate <=> ADP + L-Glutamyl 5-phosphate (R00239, EC 2.7.2.11). Catalysed by glutamate 5-kinase: proB (QF092_05970).
2) L-Glutamyl 5-phosphate => L-Glutamate 5-semialdehyde. L-Glutamate 5-semialdehyde + Orthophosphate + NADP+ <=> L-Glutamyl 5-phosphate + NADPH + H+ (R03313, EC 1.2.1.41). Catalysed by glutamate-5-semialdehyde dehydrogenase: QF092_05965.
3) L-Glutamate 5-semialdehyde <=> (S)-1-Pyrroline-5-carboxylate. L-Glutamate 5-semialdehyde <=> (S)-1-Pyrroline-5-carboxylate + H2O (R03314). Non-enzymatic.
4) (S)-1-Pyrroline-5-carboxylate <=> L-Proline. L-Proline + NADP+ <=> (S)-1-Pyrroline-5-carboxylate + NADPH + H+ (R01251, EC 1.5.1.2). Catalysed by pyrroline-5-carboxylate reductase: proC (QF092_09710), QF092_18950.

## Reaction sequence 2
1) L-Arginine => L-Ornithine. L-Arginine + H2O <=> L-Ornithine + Urea (R00551, EC 3.5.3.1). Catalysed by arginase: rocF (QF092_04895).
2) L-Ornithine => Putrescine. L-Ornithine <=> Putrescine + CO2 (R00670, EC 4.1.1.17). Catalysed by ornithine decarboxylase: QF092_05395.

## Reaction sequence 3
1) L-Proline => (S)-1-Pyrroline-5-carboxylate. L-Proline + Quinone <=> (S)-1-Pyrroline-5-carboxylate + Hydroquinone (R01253, EC 1.5.5.2). Catalysed by RHH-type transcriptional regulator, proline utilization regulon repressor / proline dehydrogenase / delta 1-pyrroline-5-carboxylate dehydrogenase: putA (QF092_07495).
2) (S)-1-Pyrroline-5-carboxylate <=> L-Glutamate 5-semialdehyde. L-Glutamate 5-semialdehyde <=> (S)-1-Pyrroline-5-carboxylate + H2O (R03314). Non-enzymatic.
3) L-Glutamate 5-semialdehyde => L-Glutamate. L-Glutamate 5-semialdehyde + NADP+ + H2O <=> L-Glutamate + NADPH + H+ (R13148, EC 1.2.1.88). Catalysed by RHH-type transcriptional regulator, proline utilization regulon repressor / proline dehydrogenase / delta 1-pyrroline-5-carboxylate dehydrogenase: putA.

## Further reactions
  Agmatine => Putrescine. Agmatine + H2O <=> Putrescine + Urea (R01157, EC 3.5.3.11). Catalysed by agmatinase: speB (QF092_02785), speB (QF092_03840).
  N4-Acetylaminobutanal => 4-Acetamidobutanoate. N4-Acetylaminobutanal + NAD+ + H2O <=> 4-Acetamidobutanoate + NADH + H+ (R05050, EC 1.2.1.3). Catalysed by aldehyde dehydrogenase (NAD+): QF092_02115, QF092_14170, QF092_16260.
  gamma-Glutamyl-gamma-aminobutyraldehyde => 4-(L-gamma-Glutamylamino)butanoate. gamma-Glutamyl-gamma-aminobutyraldehyde + NAD+ + H2O <=> 4-(L-gamma-Glutamylamino)butanoate + NADH + H+ (R07417, EC 1.2.1.99). Catalysed by 4-(gamma-glutamylamino)butanal dehydrogenase: QF092_01015, QF092_05705.
  gamma-Glutamyl-gamma-aminobutyraldehyde => 4-(L-gamma-Glutamylamino)butanoate. gamma-Glutamyl-gamma-aminobutyraldehyde + NADP+ + H2O <=> 4-(L-gamma-Glutamylamino)butanoate + NADPH + H+ (R07418, EC 1.2.1.99). Catalysed by 4-(gamma-glutamylamino)butanal dehydrogenase: QF092_01015, QF092_05705.
  (S)-1-Pyrroline-5-carboxylate <=> L-Proline. L-Proline + NAD+ <=> (S)-1-Pyrroline-5-carboxylate + NADH + H+ (R01248, EC 1.5.1.2). Catalysed by pyrroline-5-carboxylate reductase: proC, QF092_18950.
  4-Guanidinobutanamide => 4-Guanidinobutanoate. 4-Guanidinobutanamide + H2O <=> 4-Guanidinobutanoate + Ammonia (R03180, EC 3.5.1.4). Catalysed by amidase: QF092_05255, QF092_08215, QF092_19595.
  4-Guanidinobutanoate <=> 4-Aminobutanoate. 4-Guanidinobutanoate + H2O <=> 4-Aminobutanoate + Urea (R01990, EC 3.5.3.7). Catalysed by guanidinobutyrase: speB (QF092_12730).
  L-Arginine => 5-Guanidino-2-oxopentanoate. L-Arginine + Pyruvate <=> 5-Guanidino-2-oxopentanoate + L-Alanine (R08197, EC 2.6.1.84). Catalysed by arginine:pyruvate transaminase: QF092_07980.
  Agmatine => N-Carbamoylputrescine. Agmatine + H2O <=> N-Carbamoylputrescine + Ammonia (R01416, EC 3.5.3.12). Catalysed by agmatine deiminase: QF092_19690.
  4-Aminobutyraldehyde => 4-Aminobutanoate. 4-Aminobutyraldehyde + NADP+ + H2O <=> 4-Aminobutanoate + NADPH + H+ (R01986, EC 1.2.1.3). Catalysed by aldehyde dehydrogenase (NAD+): QF092_02115, QF092_14170, QF092_16260.
  4-Aminobutyraldehyde => 4-Aminobutanoate. 4-Aminobutyraldehyde + NAD+ + H2O <=> 4-Aminobutanoate + NADH + H+ (R02549, EC 1.2.1.19, 1.2.1.3). Catalysed by aldehyde dehydrogenase (NAD+): QF092_02115, QF092_14170, QF092_16260; aminobutyraldehyde dehydrogenase: QF092_13565.
  Putrescine => 4-Aminobutyraldehyde. Putrescine + Pyruvate <=> 4-Aminobutyraldehyde + L-Alanine (R08714, EC 2.6.1.113). Catalysed by putrescine---pyruvate transaminase: QF092_01655.
  Carboxyspermidine => Spermidine. Carboxyspermidine <=> Spermidine + CO2 (R09081, EC 4.1.1.96). Catalysed by carboxynorspermidine decarboxylase: QF092_13135.
  Creatine => Urea + Sarcosine. Creatine + H2O <=> Sarcosine + Urea (R01566, EC 3.5.3.3). Catalysed by creatinase: QF092_03170.
  Creatinine <=> Creatine. Creatinine + H2O <=> Creatine (R01884, EC 3.5.2.10). Catalysed by creatinine amidohydrolase: QF092_18685.
  Creatinine => N-Methylhydantoin. Creatinine + H2O <=> N-Methylhydantoin + Ammonia (R02922, EC 3.5.4.21). Catalysed by cytosine/creatinine deaminase: QF092_05265.
  N-Methylhydantoin <=> N-Carbamoylsarcosine. ATP + N-Methylhydantoin + 2 H2O <=> ADP + Orthophosphate + N-Carbamoylsarcosine (R03187, EC 3.5.2.14). Catalysed by N-methylhydantoinase A: QF092_03225, QF092_19445; N-methylhydantoinase B: QF092_03230, QF092_19450.
  L-Glutamate 5-semialdehyde => L-Glutamate. L-Glutamate 5-semialdehyde + NAD+ + H2O <=> L-Glutamate + NADH + H+ (R00245, EC 1.2.1.88). Catalysed by RHH-type transcriptional regulator, proline utilization regulon repressor / proline dehydrogenase / delta 1-pyrroline-5-carboxylate dehydrogenase: putA.
  (S)-1-Pyrroline-5-carboxylate => L-Glutamate. (S)-1-Pyrroline-5-carboxylate + NAD+ + 2 H2O <=> L-Glutamate + NADH + H+ (R00707, EC 1.2.1.88). Catalysed by RHH-type transcriptional regulator, proline utilization regulon repressor / proline dehydrogenase / delta 1-pyrroline-5-carboxylate dehydrogenase: putA.
  L-1-Pyrroline-3-hydroxy-5-carboxylate => Hydroxyproline. Hydroxyproline + NAD+ <=> L-1-Pyrroline-3-hydroxy-5-carboxylate + NADH + H+ (R03291, EC 1.5.1.2). Catalysed by pyrroline-5-carboxylate reductase: proC, QF092_18950.
  L-1-Pyrroline-3-hydroxy-5-carboxylate => Hydroxyproline. Hydroxyproline + NADP+ <=> L-1-Pyrroline-3-hydroxy-5-carboxylate + NADPH + H+ (R03293, EC 1.5.1.2). Catalysed by pyrroline-5-carboxylate reductase: proC, QF092_18950.
  L-4-Hydroxyglutamate semialdehyde => L-erythro-4-Hydroxyglutamate. L-erythro-4-Hydroxyglutamate + NADH + H+ <=> L-4-Hydroxyglutamate semialdehyde + NAD+ + H2O (R05051, EC 1.2.1.88). Catalysed by RHH-type transcriptional regulator, proline utilization regulon repressor / proline dehydrogenase / delta 1-pyrroline-5-carboxylate dehydrogenase: putA.
  L-erythro-4-Hydroxyglutamate => (4R)-4-Hydroxy-2-oxoglutarate. L-erythro-4-Hydroxyglutamate + 2-Oxoglutarate <=> (4R)-4-Hydroxy-2-oxoglutarate + L-Glutamate (R05052, EC 2.6.1.1). Catalysed by aspartate aminotransferase: QF092_01355.
  L-erythro-4-Hydroxyglutamate => (4R)-4-Hydroxy-2-oxoglutarate. D-Aspartate + (4R)-4-Hydroxy-2-oxoglutarate <=> Oxaloacetate + L-erythro-4-Hydroxyglutamate (R05053, EC 2.6.1.21). Catalysed by D-alanine transaminase: QF092_14485.
  L-1-Pyrroline-3-hydroxy-5-carboxylate => L-erythro-4-Hydroxyglutamate. L-1-Pyrroline-3-hydroxy-5-carboxylate + NAD+ + 2 H2O <=> L-erythro-4-Hydroxyglutamate + NADH + H+ (R04444, EC 1.2.1.88). Catalysed by RHH-type transcriptional regulator, proline utilization regulon repressor / proline dehydrogenase / delta 1-pyrroline-5-carboxylate dehydrogenase: putA.
  L-1-Pyrroline-3-hydroxy-5-carboxylate => L-erythro-4-Hydroxyglutamate. L-1-Pyrroline-3-hydroxy-5-carboxylate + NADP+ + 2 H2O <=> L-erythro-4-Hydroxyglutamate + NADPH + H+ (R04445, EC 1.2.1.88). Catalysed by RHH-type transcriptional regulator, proline utilization regulon repressor / proline dehydrogenase / delta 1-pyrroline-5-carboxylate dehydrogenase: putA.
  L-Ornithine <=> L-Proline. L-Ornithine <=> L-Proline + Ammonia (R00671, EC 4.3.1.12). Catalysed by ornithine cyclodeaminase: QF092_04900.
  Peptide => L-Proline. Peptide + H2O <=> L-Proline + Peptide (R00135, EC 3.4.11.5). Catalysed by proline iminopeptidase: pip (QF092_12595).
  Carboxynorspermidine => Norspermidine. Carboxynorspermidine <=> Norspermidine + CO2 (R09082, EC 4.1.1.96). Catalysed by carboxynorspermidine decarboxylase: QF092_13135.

Name of this pathway: Arginine and proline metabolism - Fuscovulum ytuae
KEGG pathway fyt00330
Class: Metabolism > Amino acid metabolism

## Modules complete in this genome
  Polyamine biosynthesis, arginine => ornithine => putrescine (M00134)
  Proline biosynthesis, glutamate => proline (M00015)
  Proline degradation, proline => glutamate (M00970)
